Pathway: Sphingolipid metabolism - Streptomyces auratus
KEGG pathway sauh00600
Organism: Streptomyces auratus (Prokaryotes > Bacteria > Actinomycetota > Streptomyces)
Derived from the reference map by orthology, which does not show that the pathway is active here.
Class: Metabolism > Lipid metabolism

## Reactions
Digalactosylceramide => Galactosylceramide. Digalactosylceramide + H2O <=> Galactosylceramide + D-Galactose (R04019, EC 3.2.1.22). Catalysed by alpha-galactosidase: SU9_003910, SU9_004555, SU9_027345.
Lactosylceramide => Glucosylceramide. Lactosylceramide + H2O <=> Glucosylceramide + D-Galactose (R03355, EC 3.2.1.23). Catalysed by beta-galactosidase: SU9_030015.
Gangliotriaosylceramide-II3 sulfate => Lactosylceramide sulfate. Gangliotriaosylceramide-II3 sulfate + H2O <=> Lactosylceramide sulfate + N-Acetyl-D-galactosamine (R12963, EC 3.2.1.52). Catalysed by hexosaminidase: SU9_011855, SU9_021415.
GM4 => Galactosylceramide. Galactosylceramide + N-Acetylneuraminate <=> GM4 + H2O (R04018, EC 3.2.1.18). Catalysed by sialidase-1: SU9_004170, SU9_009140, SU9_028990.
Globoside => alpha-D-Galactosyl-(1->4)-beta-D-galactosyl-(1->4)-beta-D-glucosyl-(1<->1)-ceramide. alpha-D-Galactosyl-(1->4)-beta-D-galactosyl-(1->4)-beta-D-glucosyl-(1<->1)-ceramide + N-Acetyl-D-galactosamine <=> Globoside + H2O (R04184, EC 3.2.1.52). Catalysed by hexosaminidase: SU9_011855, SU9_021415.
alpha-D-Galactosyl-(1->4)-beta-D-galactosyl-(1->4)-beta-D-glucosyl-(1<->1)-ceramide => Lactosylceramide. alpha-D-Galactosyl-(1->4)-beta-D-galactosyl-(1->4)-beta-D-glucosyl-(1<->1)-ceramide + H2O <=> D-Galactose + Lactosylceramide (R03618, EC 3.2.1.22). Catalysed by alpha-galactosidase: SU9_003910, SU9_004555, SU9_027345.
N-Acetyl-D-galactosaminyl-(N-acetylneuraminyl)-D-galactosyl-D-glucosylceramide => GM3. N-Acetyl-D-galactosaminyl-(N-acetylneuraminyl)-D-galactosyl-D-glucosylceramide + H2O <=> GM3 + N-Acetyl-D-galactosamine (R04586, EC 3.2.1.52). Catalysed by hexosaminidase: SU9_011855, SU9_021415.
GM3 => Lactosylceramide. Lactosylceramide + N-Acetylneuraminate <=> GM3 + H2O (R03491, EC 3.2.1.18). Catalysed by sialidase-1: SU9_004170, SU9_009140, SU9_028990.
GA2 => Lactosylceramide. GA2 + H2O <=> Lactosylceramide + N-Acetyl-D-galactosamine (R03492, EC 3.2.1.52). Catalysed by hexosaminidase: SU9_011855, SU9_021415.
